Organism: Viridibacillus arvi. Proteins placed by automatic annotation (unreviewed entries).

Sub-pathway: FAD from FMN
Step 1 of 1: FAD synthase (EC 2.7.7.2); riboflavin kinase (EC 2.7.1.26). Genes: AMD00_12770 (A0A0M0LHD5)
  FMN + ATP + H(+) = FAD + diphosphate [RHEA:17237]
  riboflavin + ATP = FMN + ADP + H(+) [RHEA:14357]

Pathway: FAD biosynthesis (cofactor biosynthesis) in Viridibacillus arvi.
